Glycogen metabolism in Tinamus guttatus

Class: Glycan biosynthesis. Proteins placed by automatic annotation (unreviewed entries).

Other members. Genes: N309_03870 (A0A099ZET6), N309_10647 (A0A099ZTU1)
